# Fatty acid biosynthesis - Acidovorax carolinensis NA2
KEGG pathway acid00061
Organism: Acidovorax carolinensis NA2 (Prokaryotes > Bacteria > Betaproteobacteria > Acidovorax)
The steps and any description are KEGG's general ones. This genome's genes are matched to them by orthology.
Class: Metabolism > Lipid metabolism

Fatty acid biosynthesis, elongation (module M00083, complete in this genome):
1. Acetyl-[acyl-carrier protein] + Malonyl-[acyl-carrier protein] => Acetoacetyl-[acp]. Acetyl-[acyl-carrier protein] + Malonyl-[acyl-carrier protein] <=> Acetoacetyl-[acp] + CO2 + Acyl-carrier protein (R04355, EC 2.3.1.179, 2.3.1.41). Catalysed by 3-oxoacyl-[acyl-carrier-protein] synthase I: CBP33_02515; 3-oxoacyl-[acyl-carrier-protein] synthase II: CBP33_13860.
2. Acetoacetyl-[acp] <=> (3R)-3-Hydroxybutanoyl-[acyl-carrier protein]. (3R)-3-Hydroxybutanoyl-[acyl-carrier protein] + NADP+ <=> Acetoacetyl-[acp] + NADPH + H+ (R04533, EC 1.1.1.100). Catalysed by 3-oxoacyl-[acyl-carrier protein] reductase: CBP33_03900, fabG (CBP33_12165), fabG (CBP33_13870), CBP33_16310, CBP33_16690, CBP33_17905.
3. (3R)-3-Hydroxybutanoyl-[acyl-carrier protein] <=> But-2-enoyl-[acyl-carrier protein]. (3R)-3-Hydroxybutanoyl-[acyl-carrier protein] <=> But-2-enoyl-[acyl-carrier protein] + H2O (R04428, EC 4.2.1.59). Catalysed by 3-hydroxyacyl-[acyl-carrier protein] dehydratase / trans-2-decenoyl-[acyl-carrier protein] isomerase: CBP33_02510; 3-hydroxyacyl-[acyl-carrier-protein] dehydratase: CBP33_12485.
4. But-2-enoyl-[acyl-carrier protein] <=> Butyryl-[acp]. Butyryl-[acp] + NAD+ <=> But-2-enoyl-[acyl-carrier protein] + NADH + H+ (R04429, EC 1.3.1.9). Catalysed by enoyl-[acyl-carrier protein] reductase I: CBP33_11450. Alternatively: Butyryl-[acp] + NADP+ <=> But-2-enoyl-[acyl-carrier protein] + NADPH + H+ (R04430, EC 1.3.1.10). Catalysed by enoyl-[acyl-carrier protein] reductase I: CBP33_11450.
5. Butyryl-[acp] + Malonyl-[acyl-carrier protein] => 3-Oxohexanoyl-[acp]. Butyryl-[acp] + Malonyl-[acyl-carrier protein] <=> 3-Oxohexanoyl-[acp] + CO2 + Acyl-carrier protein (R04952, EC 2.3.1.179, 2.3.1.41). Catalysed by 3-oxoacyl-[acyl-carrier-protein] synthase I: CBP33_02515; 3-oxoacyl-[acyl-carrier-protein] synthase II: CBP33_13860.
6. 3-Oxohexanoyl-[acp] <=> (3R)-3-Hydroxyhexanoyl-[acyl-carrier protein]. (3R)-3-Hydroxyhexanoyl-[acyl-carrier protein] + NADP+ <=> 3-Oxohexanoyl-[acp] + NADPH + H+ (R04953, EC 1.1.1.100). Catalysed by 3-oxoacyl-[acyl-carrier protein] reductase: CBP33_03900, fabG, CBP33_16310, CBP33_16690, CBP33_17905.
7. (3R)-3-Hydroxyhexanoyl-[acyl-carrier protein] <=> trans-Hex-2-enoyl-[acp]. (3R)-3-Hydroxyhexanoyl-[acyl-carrier protein] <=> trans-Hex-2-enoyl-[acp] + H2O (R04954, EC 4.2.1.59). Catalysed by 3-hydroxyacyl-[acyl-carrier protein] dehydratase / trans-2-decenoyl-[acyl-carrier protein] isomerase: CBP33_02510; 3-hydroxyacyl-[acyl-carrier-protein] dehydratase: CBP33_12485.
8. trans-Hex-2-enoyl-[acp] <=> Hexanoyl-[acp]. Hexanoyl-[acp] + NAD+ <=> trans-Hex-2-enoyl-[acp] + NADH + H+ (R04955, EC 1.3.1.9). Catalysed by enoyl-[acyl-carrier protein] reductase I: CBP33_11450. Alternatively: Hexanoyl-[acp] + NADP+ <=> trans-Hex-2-enoyl-[acp] + NADPH + H+ (R04956, EC 1.3.1.10). Catalysed by enoyl-[acyl-carrier protein] reductase I: CBP33_11450.
9. Hexanoyl-[acp] + Malonyl-[acyl-carrier protein] => 3-Oxooctanoyl-[acp]. Hexanoyl-[acp] + Malonyl-[acyl-carrier protein] <=> 3-Oxooctanoyl-[acp] + CO2 + Acyl-carrier protein (R04957, EC 2.3.1.179, 2.3.1.41). Catalysed by 3-oxoacyl-[acyl-carrier-protein] synthase I: CBP33_02515; 3-oxoacyl-[acyl-carrier-protein] synthase II: CBP33_13860.
10. 3-Oxooctanoyl-[acp] <=> (3R)-3-Hydroxyoctanoyl-[acyl-carrier protein]. (3R)-3-Hydroxyoctanoyl-[acyl-carrier protein] + NADP+ <=> 3-Oxooctanoyl-[acp] + NADPH + H+ (R04536, EC 1.1.1.100). Catalysed by 3-oxoacyl-[acyl-carrier protein] reductase: CBP33_03900, fabG, CBP33_16310, CBP33_16690, CBP33_17905.
11. (3R)-3-Hydroxyoctanoyl-[acyl-carrier protein] <=> trans-Oct-2-enoyl-[acp]. (3R)-3-Hydroxyoctanoyl-[acyl-carrier protein] <=> trans-Oct-2-enoyl-[acp] + H2O (R04537, EC 4.2.1.59). Catalysed by 3-hydroxyacyl-[acyl-carrier protein] dehydratase / trans-2-decenoyl-[acyl-carrier protein] isomerase: CBP33_02510; 3-hydroxyacyl-[acyl-carrier-protein] dehydratase: CBP33_12485.
12. trans-Oct-2-enoyl-[acp] <=> Octanoyl-[acp]. Octanoyl-[acp] + NAD+ <=> trans-Oct-2-enoyl-[acp] + NADH + H+ (R04958, EC 1.3.1.9). Catalysed by enoyl-[acyl-carrier protein] reductase I: CBP33_11450. Alternatively: Octanoyl-[acp] + NADP+ <=> trans-Oct-2-enoyl-[acp] + NADPH + H+ (R04959, EC 1.3.1.10). Catalysed by enoyl-[acyl-carrier protein] reductase I: CBP33_11450.
13. Octanoyl-[acp] + Malonyl-[acyl-carrier protein] => 3-Oxodecanoyl-[acp]. Octanoyl-[acp] + Malonyl-[acyl-carrier protein] <=> 3-Oxodecanoyl-[acp] + CO2 + Acyl-carrier protein (R04960, EC 2.3.1.179, 2.3.1.41). Catalysed by 3-oxoacyl-[acyl-carrier-protein] synthase I: CBP33_02515; 3-oxoacyl-[acyl-carrier-protein] synthase II: CBP33_13860.
14. 3-Oxodecanoyl-[acp] <=> (3R)-3-Hydroxydecanoyl-[acyl-carrier protein]. (3R)-3-Hydroxydecanoyl-[acyl-carrier protein] + NADP+ <=> 3-Oxodecanoyl-[acp] + NADPH (R04534, EC 1.1.1.100). Catalysed by 3-oxoacyl-[acyl-carrier protein] reductase: CBP33_03900, fabG, CBP33_16310, CBP33_16690, CBP33_17905.
15. (3R)-3-Hydroxydecanoyl-[acyl-carrier protein] <=> trans-Dec-2-enoyl-[acp]. (3R)-3-Hydroxydecanoyl-[acyl-carrier protein] <=> trans-Dec-2-enoyl-[acp] + H2O (R04535, EC 4.2.1.59). Catalysed by 3-hydroxyacyl-[acyl-carrier protein] dehydratase / trans-2-decenoyl-[acyl-carrier protein] isomerase: CBP33_02510; 3-hydroxyacyl-[acyl-carrier-protein] dehydratase: CBP33_12485.
16. trans-Dec-2-enoyl-[acp] <=> Decanoyl-[acp]. Decanoyl-[acp] + NAD+ <=> trans-Dec-2-enoyl-[acp] + NADH + H+ (R04961, EC 1.3.1.9). Catalysed by enoyl-[acyl-carrier protein] reductase I: CBP33_11450. Alternatively: Decanoyl-[acp] + NADP+ <=> trans-Dec-2-enoyl-[acp] + NADPH + H+ (R04962, EC 1.3.1.10). Catalysed by enoyl-[acyl-carrier protein] reductase I: CBP33_11450.
17. Decanoyl-[acp] + Malonyl-[acyl-carrier protein] => 3-Oxododecanoyl-[acp]. Decanoyl-[acp] + Malonyl-[acyl-carrier protein] <=> 3-Oxododecanoyl-[acp] + CO2 + Acyl-carrier protein (R04963, EC 2.3.1.179, 2.3.1.41). Catalysed by 3-oxoacyl-[acyl-carrier-protein] synthase I: CBP33_02515; 3-oxoacyl-[acyl-carrier-protein] synthase II: CBP33_13860.
18. 3-Oxododecanoyl-[acp] <=> (3R)-3-Hydroxydodecanoyl-[acyl-carrier protein]. (3R)-3-Hydroxydodecanoyl-[acyl-carrier protein] + NADP+ <=> 3-Oxododecanoyl-[acp] + NADPH + H+ (R04964, EC 1.1.1.100). Catalysed by 3-oxoacyl-[acyl-carrier protein] reductase: CBP33_03900, fabG, CBP33_16310, CBP33_16690, CBP33_17905.
19. (3R)-3-Hydroxydodecanoyl-[acyl-carrier protein] <=> trans-Dodec-2-enoyl-[acp]. (3R)-3-Hydroxydodecanoyl-[acyl-carrier protein] <=> trans-Dodec-2-enoyl-[acp] + H2O (R04965, EC 4.2.1.59). Catalysed by 3-hydroxyacyl-[acyl-carrier protein] dehydratase / trans-2-decenoyl-[acyl-carrier protein] isomerase: CBP33_02510; 3-hydroxyacyl-[acyl-carrier-protein] dehydratase: CBP33_12485.
20. trans-Dodec-2-enoyl-[acp] <=> Dodecanoyl-[acyl-carrier protein]. Dodecanoyl-[acyl-carrier protein] + NAD+ <=> trans-Dodec-2-enoyl-[acp] + NADH + H+ (R04724, EC 1.3.1.9). Catalysed by enoyl-[acyl-carrier protein] reductase I: CBP33_11450. Alternatively: Dodecanoyl-[acyl-carrier protein] + NADP+ <=> trans-Dodec-2-enoyl-[acp] + NADPH + H+ (R04725, EC 1.3.1.10). Catalysed by enoyl-[acyl-carrier protein] reductase I: CBP33_11450.
21. Dodecanoyl-[acyl-carrier protein] + Malonyl-[acyl-carrier protein] => 3-Oxotetradecanoyl-[acp]. Dodecanoyl-[acyl-carrier protein] + Malonyl-[acyl-carrier protein] <=> 3-Oxotetradecanoyl-[acp] + CO2 + Acyl-carrier protein (R04726, EC 2.3.1.179, 2.3.1.41). Catalysed by 3-oxoacyl-[acyl-carrier-protein] synthase I: CBP33_02515; 3-oxoacyl-[acyl-carrier-protein] synthase II: CBP33_13860.
22. 3-Oxotetradecanoyl-[acp] <=> (3R)-3-Hydroxytetradecanoyl-[acyl-carrier protein]. (3R)-3-Hydroxytetradecanoyl-[acyl-carrier protein] + NADP+ <=> 3-Oxotetradecanoyl-[acp] + NADPH + H+ (R04566, EC 1.1.1.100). Catalysed by 3-oxoacyl-[acyl-carrier protein] reductase: CBP33_03900, fabG, CBP33_16310, CBP33_16690, CBP33_17905.
23. (3R)-3-Hydroxytetradecanoyl-[acyl-carrier protein] <=> trans-Tetradec-2-enoyl-[acp]. (3R)-3-Hydroxytetradecanoyl-[acyl-carrier protein] <=> trans-Tetradec-2-enoyl-[acp] + H2O (R04568, EC 4.2.1.59). Catalysed by 3-hydroxyacyl-[acyl-carrier protein] dehydratase / trans-2-decenoyl-[acyl-carrier protein] isomerase: CBP33_02510; 3-hydroxyacyl-[acyl-carrier-protein] dehydratase: CBP33_12485.
24. trans-Tetradec-2-enoyl-[acp] <=> Tetradecanoyl-[acp]. Tetradecanoyl-[acp] + NAD+ <=> trans-Tetradec-2-enoyl-[acp] + NADH + H+ (R04966, EC 1.3.1.9). Catalysed by enoyl-[acyl-carrier protein] reductase I: CBP33_11450. Alternatively: Tetradecanoyl-[acp] + NADP+ <=> trans-Tetradec-2-enoyl-[acp] + NADPH + H+ (R04967, EC 1.3.1.10). Catalysed by enoyl-[acyl-carrier protein] reductase I: CBP33_11450.
25. Tetradecanoyl-[acp] + Malonyl-[acyl-carrier protein] => 3-Oxohexadecanoyl-[acp]. Tetradecanoyl-[acp] + Malonyl-[acyl-carrier protein] <=> 3-Oxohexadecanoyl-[acp] + CO2 + Acyl-carrier protein (R04968, EC 2.3.1.179, 2.3.1.41). Catalysed by 3-oxoacyl-[acyl-carrier-protein] synthase I: CBP33_02515; 3-oxoacyl-[acyl-carrier-protein] synthase II: CBP33_13860.
26. 3-Oxohexadecanoyl-[acp] <=> (3R)-3-Hydroxypalmitoyl-[acyl-carrier protein]. (3R)-3-Hydroxypalmitoyl-[acyl-carrier protein] + NADP+ <=> 3-Oxohexadecanoyl-[acp] + NADPH + H+ (R04543, EC 1.1.1.100). Catalysed by 3-oxoacyl-[acyl-carrier protein] reductase: CBP33_03900, fabG, CBP33_16310, CBP33_16690, CBP33_17905.
27. (3R)-3-Hydroxypalmitoyl-[acyl-carrier protein] <=> trans-Hexadec-2-enoyl-[acp]. (3R)-3-Hydroxypalmitoyl-[acyl-carrier protein] <=> trans-Hexadec-2-enoyl-[acp] + H2O (R04544, EC 4.2.1.59). Catalysed by 3-hydroxyacyl-[acyl-carrier protein] dehydratase / trans-2-decenoyl-[acyl-carrier protein] isomerase: CBP33_02510; 3-hydroxyacyl-[acyl-carrier-protein] dehydratase: CBP33_12485.
28. trans-Hexadec-2-enoyl-[acp] <=> Hexadecanoyl-[acp]. Hexadecanoyl-[acp] + NAD+ <=> trans-Hexadec-2-enoyl-[acp] + NADH + H+ (R04969, EC 1.3.1.9). Catalysed by enoyl-[acyl-carrier protein] reductase I: CBP33_11450. Alternatively: Hexadecanoyl-[acp] + NADP+ <=> trans-Hexadec-2-enoyl-[acp] + NADPH + H+ (R04970, EC 1.3.1.10). Catalysed by enoyl-[acyl-carrier protein] reductase I: CBP33_11450.

Fatty acid biosynthesis, initiation (module M00082, complete in this genome):
1. Acetyl-CoA <=> Malonyl-CoA. ATP + Acetyl-CoA + HCO3- <=> ADP + Orthophosphate + Malonyl-CoA (R00742, EC 6.4.1.2). Catalysed by acetyl-CoA carboxylase, biotin carboxylase subunit: CBP33_03545; acetyl-CoA carboxylase carboxyl transferase subunit alpha: CBP33_06625; acetyl-CoA carboxylase carboxyl transferase subunit beta: CBP33_13725; acetyl-CoA carboxylase biotin carboxyl carrier protein: CBP33_03540; acetyl-CoA/propionyl-CoA/long-chain acyl-CoA carboxylase, biotin carboxylase, biotin carboxyl carrier protein: CBP33_10220.
2. Malonyl-CoA => Malonyl-[acyl-carrier protein]. Malonyl-CoA + Acyl-carrier protein <=> CoA + Malonyl-[acyl-carrier protein] (R01626, EC 2.3.1.39). Catalysed by [acyl-carrier-protein] S-malonyltransferase: CBP33_13875.
3. From the substrate of step 1: Acetyl-CoA => Acetyl-[acyl-carrier protein]. Reaction R01624. No gene is listed for this step.
4. Acetyl-[acyl-carrier protein] + Malonyl-[acyl-carrier protein] => Acetoacetyl-[acp]. Reaction R04355 (CBP33_02515, CBP33_13860), as in step 1 of module M00083.
* Alternative to steps 3-4: Acetyl-CoA + Malonyl-[acyl-carrier protein] => Acetoacetyl-[acp]. Acetyl-CoA + Malonyl-[acyl-carrier protein] <=> Acetoacetyl-[acp] + CoA + CO2 (R10707, EC 2.3.1.180). Catalysed by 3-oxoacyl-[acyl-carrier-protein] synthase III: CBP33_13880.

Further reactions:
* Hexadecanoic acid => Palmitoyl-CoA. ATP + Hexadecanoic acid + CoA <=> AMP + Palmitoyl-CoA + Diphosphate (R01280, EC 6.2.1.3). Catalysed by long-chain-fatty-acid---CoA ligase: CBP33_00125, CBP33_00685, CBP33_02085, CBP33_02450, CBP33_09715, CBP33_17730.
* Acyl-[acyl-carrier protein] + Malonyl-[acyl-carrier protein] => 3-Oxoacyl-[acyl-carrier protein]. Acyl-[acyl-carrier protein] + Malonyl-[acyl-carrier protein] <=> 3-Oxoacyl-[acyl-carrier protein] + CO2 + Acyl-carrier protein (R02768, EC 2.3.1.179, 2.3.1.41). Catalysed by 3-oxoacyl-[acyl-carrier-protein] synthase I: CBP33_02515; 3-oxoacyl-[acyl-carrier-protein] synthase II: CBP33_13860.
* 3-Oxoacyl-[acyl-carrier protein] <=> (3R)-3-Hydroxyacyl-[acyl-carrier protein]. (3R)-3-Hydroxyacyl-[acyl-carrier protein] + NADP+ <=> 3-Oxoacyl-[acyl-carrier protein] + NADPH + H+ (R02767, EC 1.1.1.100). Catalysed by 3-oxoacyl-[acyl-carrier protein] reductase: CBP33_03900, fabG, CBP33_16310, CBP33_16690, CBP33_17905.
* (3R)-3-Hydroxyacyl-[acyl-carrier protein] <=> trans-2,3-Dehydroacyl-[acyl-carrier protein]. (3R)-3-Hydroxyacyl-[acyl-carrier protein] <=> trans-2,3-Dehydroacyl-[acyl-carrier protein] + H2O (R10208, EC 4.2.1.59). Catalysed by 3-hydroxyacyl-[acyl-carrier protein] dehydratase / trans-2-decenoyl-[acyl-carrier protein] isomerase: CBP33_02510; 3-hydroxyacyl-[acyl-carrier-protein] dehydratase: CBP33_12485.
* trans-2,3-Dehydroacyl-[acyl-carrier protein] <=> Acyl-[acyl-carrier protein]. Acyl-[acyl-carrier protein] + NAD+ <=> trans-2,3-Dehydroacyl-[acyl-carrier protein] + NADH + H+ (R01403, EC 1.3.1.9). Catalysed by enoyl-[acyl-carrier protein] reductase I: CBP33_11450.
* trans-2,3-Dehydroacyl-[acyl-carrier protein] <=> Acyl-[acyl-carrier protein]. Acyl-[acyl-carrier protein] + NADP+ <=> trans-2,3-Dehydroacyl-[acyl-carrier protein] + NADPH + H+ (R01404, EC 1.3.1.10). Catalysed by enoyl-[acyl-carrier protein] reductase I: CBP33_11450.
* Hexadecanoyl-[acp] + Malonyl-[acyl-carrier protein] => 3-Oxostearoyl-[acp]. Hexadecanoyl-[acp] + Malonyl-[acyl-carrier protein] <=> 3-Oxostearoyl-[acp] + Acyl-carrier protein + CO2 (R07762, EC 2.3.1.179, 2.3.1.41). Catalysed by 3-oxoacyl-[acyl-carrier-protein] synthase I: CBP33_02515; 3-oxoacyl-[acyl-carrier-protein] synthase II: CBP33_13860.
* 3-Oxostearoyl-[acp] <=> (3R)-3-Hydroxyoctadecanoyl-[acyl-carrier protein]. 3-Oxostearoyl-[acp] + NADPH + H+ <=> (3R)-3-Hydroxyoctadecanoyl-[acyl-carrier protein] + NADP+ (R07763, EC 1.1.1.100). Catalysed by 3-oxoacyl-[acyl-carrier protein] reductase: CBP33_03900, fabG, CBP33_16310, CBP33_16690, CBP33_17905.
* (3R)-3-Hydroxyoctadecanoyl-[acyl-carrier protein] <=> (2E)-Octadecenoyl-[acp]. (3R)-3-Hydroxyoctadecanoyl-[acyl-carrier protein] <=> (2E)-Octadecenoyl-[acp] + H2O (R07764, EC 2.3.1.-, 4.2.1.-). Catalysed by 3-hydroxyacyl-[acyl-carrier-protein] dehydratase: CBP33_12485.
* (2E)-Octadecenoyl-[acp] <=> Octadecanoyl-[acyl-carrier protein]. (2E)-Octadecenoyl-[acp] + NADH + H+ <=> Octadecanoyl-[acyl-carrier protein] + NAD+ (R07765, EC 1.3.1.9). Catalysed by enoyl-[acyl-carrier protein] reductase I: CBP33_11450.
* trans-Dec-2-enoyl-[acp] <=> cis-Dec-3-enoyl-[acp] (R07639, EC 5.3.3.14). Catalysed by 3-hydroxyacyl-[acyl-carrier protein] dehydratase / trans-2-decenoyl-[acyl-carrier protein] isomerase: CBP33_02510.
* Long-chain fatty acid => Long-chain acyl-CoA. ATP + Long-chain fatty acid + CoA <=> AMP + Diphosphate + Long-chain acyl-CoA (R00390, EC 6.2.1.3). Catalysed by long-chain-fatty-acid---CoA ligase: CBP33_00125, CBP33_00685, CBP33_02085, CBP33_02450, CBP33_09715, CBP33_17730.

Other genes on the map:
* CBP33_13865: acyl carrier protein [K02078]
* CBP33_17135: acyl carrier protein [K02078]

Modules complete in this genome:
* beta-Oxidation, acyl-CoA synthesis (M00086)
* Fatty acid biosynthesis, initiation (M00082)
* Fatty acid biosynthesis, elongation (M00083)
